CDP-diacylglycerol biosynthesis in Mycolicibacterium iranicum

Class: Phospholipid metabolism. Proteins placed by automatic annotation (unreviewed entries).

Sub-pathway: CDP-diacylglycerol from sn-glycerol 3-phosphate
Step 3 of 3: phosphatidate cytidylyltransferase (EC 2.7.7.41). Genes: FHR72_001486 (A0A839Q0Z5)
  a 1,2-diacyl-sn-glycero-3-phosphate + CTP + H(+) = a CDP-1,2-diacyl-sn-glycerol + diphosphate [RHEA:16229]
